Aminoacyl-tRNA synthetases in Acidocella MX-AZ03

Genome GCF_027626035.1 (Alphaproteobacteria); 13 of 26 orthologous groups present.

- AlaS, Alanyl-tRNA synthetase (COG0013; EC 6.1.1.7): GT370_RS02490 (WP_270183841.1, 874 aa)
  tRNA(Ala) + L-alanine + ATP = L-alanyl-tRNA(Ala) + AMP + diphosphate
- AspS, Aspartyl-tRNA synthetase (COG0173; EC 6.1.1.12): GT370_RS02585 (WP_270184344.1, 595 aa)
  tRNA(Asp) + L-aspartate + ATP = L-aspartyl-tRNA(Asp) + AMP + diphosphate
- GatA, Asp-tRNAAsn/Glu-tRNAGln amidotransferase A subunit or related amidase (COG0154; EC 6.3.5.7): GT370_RS06925 (WP_270184111.1, 111 aa), GT370_RS12940 (WP_270183176.1, 219 aa), GT370_RS12945 (WP_270183177.1, 109 aa), GT370_RS14760 (WP_270183299.1, 449 aa), GT370_RS19085 (WP_270183563.1, 415 aa), GT370_RS19090 (WP_270183564.1, 68 aa), GT370_RS19530 (WP_008495436.1, 462 aa), GT370_RS19565 (WP_008495443.1, 517 aa)
  L-glutamyl-tRNA(Gln) + L-glutamine + ATP + H2O = L-glutaminyl-tRNA(Gln) + L-glutamate + ADP + phosphate + H(+)
- GatB, Asp-tRNAAsn/Glu-tRNAGln amidotransferase B subunit (COG0064): GT370_RS06275 (WP_008492636.1, 483 aa)
- GlyS, Glycyl-tRNA synthetase beta subunit (COG0751; EC 6.1.1.14): GT370_RS16150 (WP_008494880.1, 671 aa)
  tRNA(Gly) + glycine + ATP = glycyl-tRNA(Gly) + AMP + diphosphate
- GlyQ, Glycyl-tRNA synthetase alpha subunit (COG0752; EC 6.1.1.14): GT370_RS16145 (WP_270184416.1, 278 aa)
  tRNA(Gly) + glycine + ATP = glycyl-tRNA(Gly) + AMP + diphosphate
- LeuS, Leucyl-tRNA synthetase (COG0495; EC 6.1.1.4): GT370_RS15550 (WP_008494765.1, 853 aa)
  tRNA(Leu) + L-leucine + ATP = L-leucyl-tRNA(Leu) + AMP + diphosphate
- LysS, Lysyl-tRNA synthetase (class I) (COG1384; EC 6.1.1.6): GT370_RS08680 (WP_008492169.1, 528 aa)
  tRNA(Lys) + L-lysine + ATP = L-lysyl-tRNA(Lys) + AMP + diphosphate
- MetG, Methionyl-tRNA synthetase (COG0143; EC 6.1.1.10): GT370_RS04365 (WP_008493005.1, 508 aa)
  tRNA(Met) + L-methionine + ATP = L-methionyl-tRNA(Met) + AMP + diphosphate
- PheS, Phenylalanyl-tRNA synthetase alpha subunit (COG0016; EC 6.1.1.20): GT370_RS01505 (WP_008493593.1, 364 aa)
  tRNA(Phe) + L-phenylalanine + ATP = L-phenylalanyl-tRNA(Phe) + AMP + diphosphate + H(+)
- ProS, Prolyl-tRNA synthetase (COG0442; EC 6.1.1.15): GT370_RS11910 (WP_008494410.1, 430 aa)
  tRNA(Pro) + L-proline + ATP = L-prolyl-tRNA(Pro) + AMP + diphosphate
- SerS, Seryl-tRNA synthetase (COG0172; EC 6.1.1.11): GT370_RS05540 (WP_008492777.1, 422 aa)
  (1) tRNA(Ser) + L-serine + ATP = L-seryl-tRNA(Ser) + AMP + diphosphate + H(+). (2) tRNA(Sec) + L-serine + ATP = L-seryl-tRNA(Sec) + AMP + diphosphate + H(+)
- TrpS, Tryptophanyl-tRNA synthetase (COG0180; EC 6.1.1.2): GT370_RS16690 (WP_008494991.1, 335 aa)
  tRNA(Trp) + L-tryptophan + ATP = L-tryptophyl-tRNA(Trp) + AMP + diphosphate + H(+)
Not found in this genome: AsnS (COG0017), ArgS (COG0018), CysS (COG0215), GatC (COG0721), GRS1 (COG0423), HisS (COG0124), IleS (COG0060), LysU (COG1190), PheT (COG0072), SepRS (COG2024), TyrS (COG0162), ThrS (COG0441), ValS (COG0525)
